One subsystem of EMBL GEMs Mariprofundus ferrooxydans PV 1, a genome-scale metabolic model of Mariprofundus ferrooxydans PV 1: 96 reactions and 27 genes.
The model file names no subsystems; reactions are grouped by the subsystem or pathway that their identifiers have in BiGG, VMH, KEGG or MetaCyc, so a group may be only a fragment of its pathway.

1. 2-Acyl-sn-glycero-3-phosphatidate (n-C12:0) transporter via facilitated diffusion (periplasm)
   2-dodecanoyl-sn-glycerol 3-phosphate [periplasm] -> 2-dodecanoyl-sn-glycerol 3-phosphate [cytosol]

2. 2-Acyl-sn-glycero-3-phosphatidate (n-C14:0) transporter via facilitated diffusion (periplasm)
   2-tetradecanoyl-sn-glycerol 3-phosphate [periplasm] -> 2-tetradecanoyl-sn-glycerol 3-phosphate [cytosol]

3. 2-Acyl-sn-glycero-3-phosphatidate (n-C14:1) transporter via facilitated diffusion (periplasm)
   2-tetradec-7-enoyl-sn-glycerol 3-phosphate [periplasm] -> 2-tetradec-7-enoyl-sn-glycerol 3-phosphate [cytosol]

4. 2-Acyl-sn-glycero-3-phosphatidate (n-C16:0) transporter via facilitated diffusion (periplasm)
   2-hexadecanoyl-sn-glycerol 3-phosphate [periplasm] -> 2-hexadecanoyl-sn-glycerol 3-phosphate [cytosol]

5. 2-Acyl-sn-glycero-3-phosphatidate (n-C16:1) transporter via facilitated diffusion (periplasm)
   2-hexadec-9-enoyl-sn-glycerol 3-phosphate [periplasm] -> 2-hexadec-9-enoyl-sn-glycerol 3-phosphate [cytosol]

6. 2-Acyl-sn-glycero-3-phosphatidate (n-C18:0) transporter via facilitated diffusion (periplasm)
   2-octadecanoyl-sn-glycerol 3-phosphate [periplasm] -> 2-octadecanoyl-sn-glycerol 3-phosphate [cytosol]

7. 2-Acyl-sn-glycero-3-phosphatidate (n-C18:1) transporter via facilitated diffusion (periplasm)
   2-octadec-11-enoyl-sn-glycerol 3-phosphate [periplasm] -> 2-octadec-11-enoyl-sn-glycerol 3-phosphate [cytosol]

8. 2-Acyl-sn-glycero-3-phosphoethanolamine (n-C12:0) transporter via facilitated diffusion (periplasm)
   2-Acyl-sn-glycero-3-phosphoethanolamine (n-C12:0) [periplasm] -> 2-Acyl-sn-glycero-3-phosphoethanolamine (n-C12:0) [cytosol]

9. 2-Acyl-sn-glycero-3-phosphoethanolamine (n-C14:0) transporter via facilitated diffusion (periplasm)
   2-Acyl-sn-glycero-3-phosphoethanolamine (n-C14:0) [periplasm] -> 2-Acyl-sn-glycero-3-phosphoethanolamine (n-C14:0) [cytosol]

10. 2-Acyl-sn-glycero-3-phosphoethanolamine (n-C14:1) transporter via facilitated diffusion (periplasm)
   2-Acyl-sn-glycero-3-phosphoethanolamine (n-C14:1) [periplasm] -> 2-Acyl-sn-glycero-3-phosphoethanolamine (n-C14:1) [cytosol]

11. 2-Acyl-sn-glycero-3-phosphoethanolamine (n-C16:0) transporter via facilitated diffusion (periplasm)
   2-Acyl-sn-glycero-3-phosphoethanolamine (n-C16:0) [periplasm] -> 2-Acyl-sn-glycero-3-phosphoethanolamine (n-C16:0) [cytosol]

12. 2-Acyl-sn-glycero-3-phosphoethanolamine (n-C16:1) transporter via facilitated diffusion (periplasm)
   2-Acyl-sn-glycero-3-phosphoethanolamine (n-C16:1) [periplasm] -> 2-Acyl-sn-glycero-3-phosphoethanolamine (n-C16:1) [cytosol]

13. 2-Acyl-sn-glycero-3-phosphoethanolamine (n-C18:0) transporter via facilitated diffusion (periplasm)
   2-Acyl-sn-glycero-3-phosphoethanolamine (n-C18:0) [periplasm] -> 2-Acyl-sn-glycero-3-phosphoethanolamine (n-C18:0) [cytosol]

14. 2-Acyl-sn-glycero-3-phosphoethanolamine (n-C18:1) transporter via facilitated diffusion (periplasm)
   2-Acyl-sn-glycero-3-phosphoethanolamine (n-C18:1) [periplasm] -> 2-Acyl-sn-glycero-3-phosphoethanolamine (n-C18:1) [cytosol]

15. 2-Acyl-sn-glycero-3-phosphoglycerol (n-C12:0) transporter via facilitated diffusion (periplasm)
   2-Acyl-sn-glycero-3-phosphoglycerol (n-C12:0) [periplasm] -> 2-Acyl-sn-glycero-3-phosphoglycerol (n-C12:0) [cytosol]

16. 2-Acyl-sn-glycero-3-phosphoglycerol (n-C14:0) transporter via facilitated diffusion (periplasm)
   2-Acyl-sn-glycero-3-phosphoglycerol (n-C14:0) [periplasm] -> 2-Acyl-sn-glycero-3-phosphoglycerol (n-C14:0) [cytosol]

17. 2-Acyl-sn-glycero-3-phosphoglycerol (n-C14:1) transporter via facilitated diffusion (periplasm)
   2-Acyl-sn-glycero-3-phosphoglycerol (n-C14:1) [periplasm] -> 2-Acyl-sn-glycero-3-phosphoglycerol (n-C14:1) [cytosol]

18. 2-Acyl-sn-glycero-3-phosphoglycerol (n-C16:0) transporter via facilitated diffusion (periplasm)
   2-Acyl-sn-glycero-3-phosphoglycerol (n-C16:0) [periplasm] -> 2-Acyl-sn-glycero-3-phosphoglycerol (n-C16:0) [cytosol]

19. 2-Acyl-sn-glycero-3-phosphoglycerol (n-C16:1) transporter via facilitated diffusion (periplasm)
   2-Acyl-sn-glycero-3-phosphoglycerol (n-C16:1) [periplasm] -> 2-Acyl-sn-glycero-3-phosphoglycerol (n-C16:1) [cytosol]

20. 2-Acyl-sn-glycero-3-phosphoglycerol (n-C18:0) transporter via facilitated diffusion (periplasm)
   2-Acyl-sn-glycero-3-phosphoglycerol (n-C18:0) [periplasm] -> 2-Acyl-sn-glycero-3-phosphoglycerol (n-C18:0) [cytosol]

21. 2-Acyl-sn-glycero-3-phosphoglycerol (n-C18:1) transporter via facilitated diffusion (periplasm)
   2-Acyl-sn-glycero-3-phosphoglycerol (n-C18:1) [periplasm] -> 2-Acyl-sn-glycero-3-phosphoglycerol (n-C18:1) [cytosol]

22. D Glycerate 2 phosphate phosphate antiporter periplasm
   Phosphate [cytosol] + D-Glycerate 2-phosphate [periplasm] -> D-Glycerate 2-phosphate [cytosol] + Phosphate [periplasm]

23. 3 Phospho D glycerate phosphate antiporter periplasm
   Phosphate [cytosol] + 3-Phospho-D-glycerate [periplasm] -> 3-Phospho-D-glycerate [cytosol] + Phosphate [periplasm]

24. 4 hydroxyphenylacetate transport in via proton symport periplasm
   H+ [periplasm] + 4-Hydroxyphenylacetate [periplasm] -> H+ [cytosol] + 4-Hydroxyphenylacetate [cytosol]

25. 4-hydroxy-L-threonine transport
   H+ [periplasm] + 4-Hydroxy-L-threonine [periplasm] <-> 4-Hydroxy-L-threonine [cytosol] + H+ [cytosol]

26. Cisaconitate transport periplasm
   Cis-Aconitate [periplasm] -> Cis-Aconitate [cytosol]

27. D-alanyl-D-alanine (DalaDala) transport via ABC system (periplasm)
   ATP [cytosol] + H2O [cytosol] + D-Alanyl-D-alanine [periplasm] -> ADP [cytosol] + D-Alanyl-D-alanine [cytosol] + H+ [cytosol] + Phosphate [cytosol]
   Genes: (WP_009850204.1 and WP_009850432.1 and WP_009851008.1 and WP_009851009.1 and WP_036196762.1) or (WP_009850432.1 and WP_009851008.1 and WP_009851009.1 and WP_009851403.1 and WP_036196762.1)

28. L-arabinose transport via proton symport (periplasm)
   L-Arabinose [periplasm] + H+ [periplasm] <-> L-Arabinose [cytosol] + H+ [cytosol]
   Genes: WP_009851622.1

29. Arsenite transporter via sodium antiport (periplasm)
   Arsenite [cytosol] + Sodium [periplasm] -> Sodium [cytosol] + Arsenite [periplasm]
   Genes: WP_009850104.1

30. L-aspartate transport in via proton symport (periplasm)
   L-Aspartate [periplasm] + H+ [periplasm] -> L-Aspartate [cytosol] + H+ [cytosol]
   Genes: WP_040881525.1

31. Calcium transport via ABC system (periplasm), EC 3.6.3.8
   ATP [cytosol] + H2O [cytosol] + Calcium [periplasm] -> ADP [cytosol] + Calcium [cytosol] + H+ [cytosol] + Phosphate [cytosol]
   Genes: WP_009850947.1

32. L-Cysteinylglycine (Cys-Gly) transport via ABC system (periplasm)
   ATP [cytosol] + H2O [cytosol] + Cys-Gly [periplasm] -> ADP [cytosol] + Cys-Gly [cytosol] + H+ [cytosol] + Phosphate [cytosol]
   Genes: (WP_009850204.1 and WP_009850432.1 and WP_009851008.1 and WP_009851009.1 and WP_036196762.1) or (WP_009850432.1 and WP_009851008.1 and WP_009851009.1 and WP_009851403.1 and WP_036196762.1)

33. CO2 transporter via diffusion (periplasm)
   CO2 [periplasm] <-> CO2 [cytosol]
   Genes: none (spontaneous)

34. P-cresol transport out via proton antiport (periplasm)
   P-Cresol [cytosol] + H+ [periplasm] -> H+ [cytosol] + P-Cresol [periplasm]

35. Copper transport via ABC system (periplasm), EC 3.6.3.4
   ATP [cytosol] + H2O [cytosol] + Cu2+ [periplasm] -> ADP [cytosol] + Cu2+ [cytosol] + H+ [cytosol] + Phosphate [cytosol]

36. D-alanine transport in via proton symport (periplasm)
   D-Alanine [periplasm] + H+ [periplasm] -> D-Alanine [cytosol] + H+ [cytosol]

37. D-arabinose transport via proton symport (periplasm)
   H+ [periplasm] + D Arabinose [periplasm] -> H+ [cytosol] + D Arabinose [cytosol]
   Genes: WP_009851512.1 or WP_009851622.1

38. Deoxy D ribose transport via proton symport periplasm
   H+ [periplasm] + Deoxyribose [periplasm] <-> H+ [cytosol] + Deoxyribose [cytosol]

39. Ethanol reversible transport via diffusion (periplasm)
   Ethanol [periplasm] <-> Ethanol [cytosol]
   Genes: none (spontaneous)

40. Iron (III) transport via ABC system (GTP) (periplasm)
   GTP [cytosol] + H2O [cytosol] + Fe3+ [periplasm] -> Fe3+ [cytosol] + GDP [cytosol] + H+ [cytosol] + Phosphate [cytosol]

41. Enterochelin transport (secretion)
   Enterochelin [cytosol] + H+ [periplasm] -> H+ [cytosol] + Enterochelin [periplasm]

42. Formamide transport
   Formamide [cytosol] <-> Formamide [periplasm]

43. Fructose transport via PEP:Pyr PTS (f6p generating) (periplasm)
   Phosphoenolpyruvate [cytosol] + D-Fructose [periplasm] -> D-Fructose 6-phosphate [cytosol] + Pyruvate [cytosol]

44. L-glutamate transport via proton symport, reversible (periplasm)
   L-Glutamate [periplasm] + H+ [periplasm] <-> L-Glutamate [cytosol] + H+ [cytosol]
   Genes: WP_040881525.1

45. Glycerol transport via channel (periplasm)
   Glycerol [cytosol] <-> Glycerol [periplasm]
   Genes: none (spontaneous)

46. Reduced glutathione via ABC system (periplasm)
   ATP [cytosol] + H2O [cytosol] + Reduced glutathione [periplasm] -> ADP [cytosol] + Reduced glutathione [cytosol] + H+ [cytosol] + Phosphate [cytosol]
   Genes: WP_009850204.1 and WP_009850795.1 and WP_009851008.1 and WP_036196762.1

47. Guanine transport via diffusion (periplasm)
   Guanine [periplasm] <-> Guanine [cytosol]

48. H2O transport via diffusion (periplasm)
   H2O [periplasm] <-> H2O [cytosol]
   Genes: none (spontaneous)

49. ICITt kt
   H+ [periplasm] + Isocitrate [periplasm] <-> H+ [cytosol] + Isocitrate [cytosol]

50. KDO(2)-lipid IV A transport via ABC system (periplasm)
   ATP [cytosol] + H2O [cytosol] + KDO(2)-lipid IV(A) [cytosol] -> ADP [cytosol] + H+ [cytosol] + Phosphate [cytosol] + KDO(2)-lipid IV(A) [periplasm]
   Genes: WP_009849114.1

51. Methanol reversible transport via diffusion (periplasm)
   Methanol [periplasm] <-> Methanol [cytosol]
   Genes: none (spontaneous)

52. Ammonium transport out via K+ antiport (periplasm)
   Potassium [cytosol] + Ammonium [periplasm] -> Ammonium [cytosol] + Potassium [periplasm]
   Genes: WP_009850544.1

53. Oxaloacetate transport via proton symport 2 H  periplasm
   2 H+ [periplasm] + Oxaloacetate [periplasm] -> 2 H+ [cytosol] + Oxaloacetate [cytosol]

54. Phosphatidate transport via ABC system (n-C12:0, periplasm)
   ATP [cytosol] + H2O [cytosol] + 1,2-didodecanoyl-sn-glycerol 3-phosphate [cytosol] -> ADP [cytosol] + H+ [cytosol] + Phosphate [cytosol] + 1,2-didodecanoyl-sn-glycerol 3-phosphate [periplasm]
   Genes: WP_009849114.1

55. Phosphatidate transport via ABC system (n-C14:0, periplasm)
   ATP [cytosol] + H2O [cytosol] + 1,2-ditetradecanoyl-sn-glycerol 3-phosphate [cytosol] -> ADP [cytosol] + H+ [cytosol] + Phosphate [cytosol] + 1,2-ditetradecanoyl-sn-glycerol 3-phosphate [periplasm]
   Genes: WP_009849114.1

56. Phosphatidate transport via ABC system (n-C14:1, periplasm)
   ATP [cytosol] + H2O [cytosol] + 1,2-ditetradec-7-enoyl-sn-glycerol 3-phosphate [cytosol] -> ADP [cytosol] + H+ [cytosol] + Phosphate [cytosol] + 1,2-ditetradec-7-enoyl-sn-glycerol 3-phosphate [periplasm]
   Genes: WP_009849114.1

57. Phosphatidate transport via ABC system (n-C16:0, periplasm)
   ATP [cytosol] + H2O [cytosol] + 1,2-dihexadecanoyl-sn-glycerol 3-phosphate [cytosol] -> ADP [cytosol] + H+ [cytosol] + Phosphate [cytosol] + 1,2-dihexadecanoyl-sn-glycerol 3-phosphate [periplasm]
   Genes: WP_009849114.1

58. Phosphatidate transport via ABC system (n-C16:1, periplasm)
   ATP [cytosol] + H2O [cytosol] + 1,2-dihexadec-9-enoyl-sn-glycerol 3-phosphate [cytosol] -> ADP [cytosol] + H+ [cytosol] + Phosphate [cytosol] + 1,2-dihexadec-9-enoyl-sn-glycerol 3-phosphate [periplasm]
   Genes: WP_009849114.1

59. Phosphatidate transport via ABC system (n-C18:0, periplasm)
   ATP [cytosol] + H2O [cytosol] + 1,2-dioctadecanoyl-sn-glycerol 3-phosphate [cytosol] -> ADP [cytosol] + H+ [cytosol] + Phosphate [cytosol] + 1,2-dioctadecanoyl-sn-glycerol 3-phosphate [periplasm]
   Genes: WP_009849114.1

60. Phosphatidate transport via ABC system (n-C18:1, periplasm)
   ATP [cytosol] + H2O [cytosol] + 1,2-dioctadec-11-enoyl-sn-glycerol 3-phosphate [cytosol] -> ADP [cytosol] + H+ [cytosol] + Phosphate [cytosol] + 1,2-dioctadec-11-enoyl-sn-glycerol 3-phosphate [periplasm]
   Genes: WP_009849114.1

61. Phenylacetic acid transport via sodium symport MSF
   Sodium [periplasm] + Phenylacetic acid [periplasm] <-> Sodium [cytosol] + Phenylacetic acid [cytosol]

62. Phosphatidylethanolamine transport via ABC system (n-C12:0, periplasm)
   ATP [cytosol] + H2O [cytosol] + Phosphatidylethanolamine (didodecanoyl, n-C12:0) [cytosol] -> ADP [cytosol] + H+ [cytosol] + Phosphate [cytosol] + Phosphatidylethanolamine (didodecanoyl, n-C12:0) [periplasm]
   Genes: WP_009849114.1

63. Phosphatidylethanolamine transport via ABC system (n-C14:0, periplasm)
   ATP [cytosol] + H2O [cytosol] + Phosphatidylethanolamine (ditetradecanoyl, n-C14:0) [cytosol] -> ADP [cytosol] + H+ [cytosol] + Phosphate [cytosol] + Phosphatidylethanolamine (ditetradecanoyl, n-C14:0) [periplasm]
   Genes: WP_009849114.1

64. Phosphatidylethanolamine transport via ABC system (n-C14:1, periplasm)
   ATP [cytosol] + H2O [cytosol] + Phosphatidylethanolamine (ditetradec-7-enoyl, n-C14:1) [cytosol] -> ADP [cytosol] + H+ [cytosol] + Phosphate [cytosol] + Phosphatidylethanolamine (ditetradec-7-enoyl, n-C14:1) [periplasm]
   Genes: WP_009849114.1

65. Phosphatidylethanolamine transport via ABC system (n-C16:0, periplasm)
   ATP [cytosol] + H2O [cytosol] + Phosphatidylethanolamine (dihexadecanoyl, n-C16:0) [cytosol] -> ADP [cytosol] + H+ [cytosol] + Phosphate [cytosol] + Phosphatidylethanolamine (dihexadecanoyl, n-C16:0) [periplasm]
   Genes: WP_009849114.1

66. Phosphatidylethanolamine transport via ABC system (n-C16:1, periplasm)
   ATP [cytosol] + H2O [cytosol] + Phosphatidylethanolamine (dihexadec-9enoyl, n-C16:1) [cytosol] -> ADP [cytosol] + H+ [cytosol] + Phosphate [cytosol] + Phosphatidylethanolamine (dihexadec-9enoyl, n-C16:1) [periplasm]
   Genes: WP_009849114.1

67. Phosphatidylethanolamine transport via ABC system (n-C18:0, periplasm)
   ATP [cytosol] + H2O [cytosol] + Phosphatidylethanolamine (dioctadecanoyl, n-C18:0) [cytosol] -> ADP [cytosol] + H+ [cytosol] + Phosphate [cytosol] + Phosphatidylethanolamine (dioctadecanoyl, n-C18:0) [periplasm]
   Genes: WP_009849114.1

68. Phosphatidylethanolamine transport via ABC system (n-C18:1, periplasm)
   ATP [cytosol] + H2O [cytosol] + Phosphatidylethanolamine (dioctadec-11-enoyl, n-C18:1) [cytosol] -> ADP [cytosol] + H+ [cytosol] + Phosphate [cytosol] + Phosphatidylethanolamine (dioctadec-11-enoyl, n-C18:1) [periplasm]
   Genes: WP_009849114.1

69. Phosphatidylglycerol transport via ABC system (n-C12:0, periplasm)
   ATP [cytosol] + H2O [cytosol] + Phosphatidylglycerol (didodecanoyl, n-C12:0) [cytosol] -> ADP [cytosol] + H+ [cytosol] + Phosphate [cytosol] + Phosphatidylglycerol (didodecanoyl, n-C12:0) [periplasm]
   Genes: WP_009849114.1

70. Phosphatidylglycerol transport via ABC system (n-C14:0, periplasm)
   ATP [cytosol] + H2O [cytosol] + Phosphatidylglycerol (ditetradecanoyl, n-C14:0) [cytosol] -> ADP [cytosol] + H+ [cytosol] + Phosphate [cytosol] + Phosphatidylglycerol (ditetradecanoyl, n-C14:0) [periplasm]
   Genes: WP_009849114.1

71. Phosphatidylglycerol transport via ABC system (n-C14:1, periplasm)
   ATP [cytosol] + H2O [cytosol] + Phosphatidylglycerol (ditetradec-7-enoyl, n-C14:1) [cytosol] -> ADP [cytosol] + H+ [cytosol] + Phosphate [cytosol] + Phosphatidylglycerol (ditetradec-7-enoyl, n-C14:1) [periplasm]
   Genes: WP_009849114.1

72. Phosphatidylglycerol transport via ABC system (n-C16:0, periplasm)
   ATP [cytosol] + H2O [cytosol] + Phosphatidylglycerol (dihexadecanoyl, n-C16:0) [cytosol] -> ADP [cytosol] + H+ [cytosol] + Phosphate [cytosol] + Phosphatidylglycerol (dihexadecanoyl, n-C16:0) [periplasm]
   Genes: WP_009849114.1

73. Phosphatidylglycerol transport via ABC system (n-C16:1, periplasm)
   ATP [cytosol] + H2O [cytosol] + Phosphatidylglycerol (dihexadec-9-enoyl, n-C16:1) [cytosol] -> ADP [cytosol] + H+ [cytosol] + Phosphate [cytosol] + Phosphatidylglycerol (dihexadec-9-enoyl, n-C16:1) [periplasm]
   Genes: WP_009849114.1

74. Phosphatidylglycerol transport via ABC system (n-C18:0, periplasm)
   ATP [cytosol] + H2O [cytosol] + Phosphatidylglycerol (dioctadecanoyl, n-C18:0) [cytosol] -> ADP [cytosol] + H+ [cytosol] + Phosphate [cytosol] + Phosphatidylglycerol (dioctadecanoyl, n-C18:0) [periplasm]
   Genes: WP_009849114.1

75. Phosphatidylglycerol transport via ABC system (n-C18:1, periplasm)
   ATP [cytosol] + H2O [cytosol] + Phosphatidylglycerol (dioctadec-11-enoyl, n-C18:1) [cytosol] -> ADP [cytosol] + H+ [cytosol] + Phosphate [cytosol] + Phosphatidylglycerol (dioctadec-11-enoyl, n-C18:1) [periplasm]
   Genes: WP_009849114.1

76. Phosphatidylglycerophosphate transport via ABC system (n-C12:0, periplasm)
   ATP [cytosol] + H2O [cytosol] + Phosphatidylglycerophosphate (didodecanoyl, n-C12:0) [cytosol] -> ADP [cytosol] + H+ [cytosol] + Phosphate [cytosol] + Phosphatidylglycerophosphate (didodecanoyl, n-C12:0) [periplasm]
   Genes: WP_009849114.1

77. Phosphatidylglycerophosphate transport via ABC system (n-C14:0, periplasm)
   ATP [cytosol] + H2O [cytosol] + Phosphatidylglycerophosphate (ditetradecanoyl, n-C14:0) [cytosol] -> ADP [cytosol] + H+ [cytosol] + Phosphate [cytosol] + Phosphatidylglycerophosphate (ditetradecanoyl, n-C14:0) [periplasm]
   Genes: WP_009849114.1

78. Phosphatidylglycerophosphate transport via ABC system (n-C14:1, periplasm)
   ATP [cytosol] + H2O [cytosol] + Phosphatidylglycerophosphate (ditetradec-7-enoyl, n-C14:1) [cytosol] -> ADP [cytosol] + H+ [cytosol] + Phosphate [cytosol] + Phosphatidylglycerophosphate (ditetradec-7-enoyl, n-C14:1) [periplasm]
   Genes: WP_009849114.1

79. Phosphatidylglycerophosphate transport via ABC system (n-C16:0, periplasm)
   ATP [cytosol] + H2O [cytosol] + Phosphatidylglycerophosphate (dihexadecanoyl, n-C16:0) [cytosol] -> ADP [cytosol] + H+ [cytosol] + Phosphate [cytosol] + Phosphatidylglycerophosphate (dihexadecanoyl, n-C16:0) [periplasm]
   Genes: WP_009849114.1

80. Phosphatidylglycerophosphate transport via ABC system (n-C16:1, periplasm)
   ATP [cytosol] + H2O [cytosol] + Phosphatidylglycerophosphate (dihexadec-9-enoyl, n-C16:1) [cytosol] -> ADP [cytosol] + H+ [cytosol] + Phosphate [cytosol] + Phosphatidylglycerophosphate (dihexadec-9-enoyl, n-C16:1) [periplasm]
   Genes: WP_009849114.1

81. Phosphatidylglycerophosphate transport via ABC system (n-C18:0, periplasm)
   ATP [cytosol] + H2O [cytosol] + Phosphatidylglycerophosphate (dioctadecanoyl, n-C18:0) [cytosol] -> ADP [cytosol] + H+ [cytosol] + Phosphate [cytosol] + Phosphatidylglycerophosphate (dioctadecanoyl, n-C18:0) [periplasm]
   Genes: WP_009849114.1

82. Phosphatidylglycerophosphate transport via ABC system (n-C18:1, periplasm)
   ATP [cytosol] + H2O [cytosol] + Phosphatidylglycerophosphate (dioctadec-11-enoyl, n-C18:1) [cytosol] -> ADP [cytosol] + H+ [cytosol] + Phosphate [cytosol] + Phosphatidylglycerophosphate (dioctadec-11-enoyl, n-C18:1) [periplasm]
   Genes: WP_009849114.1

83. Protoheme transport via ABC system (periplasm), EC 3.6.3.41
   ATP [cytosol] + H2O [cytosol] + Protoheme [cytosol] -> ADP [cytosol] + H+ [cytosol] + Phosphate [cytosol] + Protoheme [periplasm]
   Genes: WP_009851356.1 and WP_009851359.1 and WP_018294156.1

84. Na+/Propionate symporter (periplasm)
   Sodium [periplasm] + Propionate (n-C3:0) [periplasm] -> Sodium [cytosol] + Propionate (n-C3:0) [cytosol]

85. 3-phenylpropionate transport via proton symport, reversible (periplasm)
   H+ [periplasm] + Phenylpropanoate [periplasm] <-> H+ [cytosol] + Phenylpropanoate [cytosol]
   Genes: WP_009850093.1

86. L-Prolinylglycine (Pro-Gly) transport via ABC system (periplasm)
   ATP [cytosol] + H2O [cytosol] + L-Prolinylglycine [periplasm] -> ADP [cytosol] + H+ [cytosol] + Phosphate [cytosol] + L-Prolinylglycine [cytosol]
   Genes: (WP_009850204.1 and WP_009850432.1 and WP_009851008.1 and WP_009851009.1 and WP_036196762.1) or (WP_009850432.1 and WP_009851008.1 and WP_009851009.1 and WP_009851403.1 and WP_036196762.1)

87. Putrescine transport via ABC system (periplasm), EC 3.6.3.31
   ATP [cytosol] + H2O [cytosol] + Putrescine [periplasm] -> ADP [cytosol] + H+ [cytosol] + Phosphate [cytosol] + Putrescine [cytosol]
   Genes: WP_009851519.1

88. UHBZ1t LPAREN pp RPAREN
   H+ [periplasm] + 4-Hydroxybenzoate [periplasm] <-> 4-Hydroxybenzoate [cytosol] + H+ [cytosol]

89. Arsenate reversible transport via symport (periplasm)
   H+ [periplasm] + Arsenate [periplasm] <-> Arsenate [cytosol] + H+ [cytosol]
   Genes: WP_009850343.1

90. Arsenate transporter via sodium antiport (periplasm)
   Arsenate [cytosol] + Sodium [periplasm] -> Sodium [cytosol] + Arsenate [periplasm]
   Genes: WP_009850104.1

91. L-cysteine uptake via ABC system (periplasm), EC 3.6.3.21
   ATP [cytosol] + H2O [cytosol] + L-Cysteine [periplasm] -> ADP [cytosol] + L-Cysteine [cytosol] + H+ [cytosol] + Phosphate [cytosol]

92. L-cysteine export via facilitated transport
   L-Cysteine [cytosol] -> L-Cysteine [periplasm]
   Genes: WP_009849812.1

93. Indole transport via proton symport, irreversible (periplasm)
   H+ [cytosol] + Indole [cytosol] -> H+ [periplasm] + Indole [periplasm]
   Genes: WP_009849401.1 or WP_009850658.1 or (WP_009849402.1 and WP_009849896.1) or (WP_009849402.1 and WP_009849896.1 and WP_009850660.1)

94. Indole transport via proton symport, reversible (periplasm)
   H+ [periplasm] + Indole [periplasm] <-> H+ [cytosol] + Indole [cytosol]

95. Melibiose transport in via symport (periplasm)
   H+ [periplasm] + Melibiose [periplasm] -> H+ [cytosol] + Melibiose [cytosol]
   Genes: WP_009851057.1

96. Melibiose transport in via antiport (periplasm)
   Melibiose [cytosol] + H+ [periplasm] -> H+ [cytosol] + Melibiose [periplasm]

Genes: WP_009850204.1, WP_009850432.1, WP_009851008.1, WP_009851009.1, WP_036196762.1, WP_009851403.1, WP_009851622.1, WP_009850104.1, WP_009850343.1, WP_040881525.1, WP_009850947.1, WP_009849812.1, WP_009851512.1, WP_009850795.1, WP_009849401.1, WP_009850658.1, WP_009849402.1, WP_009849896.1, WP_009850660.1, WP_009849114.1, WP_009851057.1, WP_009850544.1, WP_009851356.1, WP_009851359.1, WP_018294156.1, WP_009850093.1, WP_009851519.1

Subsystem: Transport, Inner Membrane